Thiamine diphosphate biosynthesis in Eisenbergiella massiliensis

Class: Cofactor biosynthesis. Proteins placed by automatic annotation (unreviewed entries).

Sub-pathway: 4-methyl-5-(2-phosphoethyl)-thiazole from 5-(2-hydroxyethyl)-4-methylthiazole
Step 1 of 1: hydroxyethylthiazole kinase (EC 2.7.1.50). Genes: thiM (DXC51_18975, A0A3E3I079)
  5-(2-hydroxyethyl)-4-methylthiazole + ATP = 4-methyl-5-(2-phosphooxyethyl)-thiazole + ADP + H(+) [RHEA:24212]

Sub-pathway: thiamine phosphate from 4-amino-2-methyl-5-diphosphomethylpyrimidine and 4-methyl-5-(2-phosphoethyl)-thiazole
Step 1 of 1: thiamine phosphate synthase (EC 2.5.1.3). Genes: thiE (DXC51_18970, A0A3E3HZW5)
  4-methyl-5-(2-phosphooxyethyl)-thiazole + 4-amino-2-methyl-5-(diphosphooxymethyl)pyrimidine + H(+) = thiamine phosphate + diphosphate [RHEA:22328]
  2-[(2R,5Z)-2-carboxy-4-methylthiazol-5(2H)-ylidene]ethyl phosphate + 4-amino-2-methyl-5-(diphosphooxymethyl)pyrimidine + 2 H(+) = thiamine phosphate + CO2 + diphosphate [RHEA:47844]
  2-(2-carboxy-4-methylthiazol-5-yl)ethyl phosphate + 4-amino-2-methyl-5-(diphosphooxymethyl)pyrimidine + 2 H(+) = thiamine phosphate + CO2 + diphosphate [RHEA:47848]

Not placed at a step:
Member: tRNA uracil 4-sulfurtransferase (EC 2.8.1.4). Genes: thiI (DXC51_24550, A0A3E3HXB4)
  [ThiI sulfur-carrier protein]-S-sulfanyl-L-cysteine + a uridine in tRNA + 2 reduced [2Fe-2S]-[ferredoxin] + ATP + H(+) = [ThiI sulfur-carrier protein]-L-cysteine + a 4-thiouridine in tRNA + 2 oxidized [2Fe-2S]-[ferredoxin] + AMP + diphosphate [RHEA:24176]
  [ThiS sulfur-carrier protein]-C-terminal Gly-Gly-AMP + S-sulfanyl-L-cysteinyl-[cysteine desulfurase] + AH2 = [ThiS sulfur-carrier protein]-C-terminal-Gly-aminoethanethioate + L-cysteinyl-[cysteine desulfurase] + A + AMP + 2 H(+) [RHEA:43340]
Member: phosphomethylpyrimidine synthase (EC 4.1.99.17). Genes: thiC (DXC51_18980, A0A3E3IG53)
  5-amino-1-(5-phospho-beta-D-ribosyl)imidazole + S-adenosyl-L-methionine = 4-amino-2-methyl-5-(phosphooxymethyl)pyrimidine + CO + 5'-deoxyadenosine + formate + L-methionine + 3 H(+) [RHEA:24840]
